Pyridoxal phosphate biosynthesis in Gemella haemolysans NCTC10459

Genome GCF_900638055.1 (Bacilli); 1 of 8 orthologous groups present.

- PdxB, 4-phosphoerythronate dehydrogenase (COG1052; EC 1.1.1.290): EL214_RS07550 (WP_003144334.1, 332 aa)
Not found in this genome: dxs (COG1154), pdxA (COG1995), pdxJ (COG0854), pdxK (COG2240), pdxH (COG0259), SNZ1 (COG0214), SNZ2 (COG0311)
